Biotin biosynthesis in Sphingomonas lenta

Class: Cofactor biosynthesis. Proteins placed by automatic annotation (unreviewed entries).

Sub-pathway: 7,8-diaminononanoate from 8-amino-7-oxononanoate (SAM route)
Step 1 of 1: adenosylmethionine--8-amino-7-oxononanoate transaminase (EC 2.6.1.62). Genes: bioA (CKY28_11125, A0A2A2SFX6)
  (8S)-8-amino-7-oxononanoate + S-adenosyl-L-methionine = S-adenosyl-4-methylsulfanyl-2-oxobutanoate + (7R,8S)-7,8-diammoniononanoate [RHEA:16861]

Sub-pathway: biotin from 7,8-diaminononanoate
Step 1 of 2: dethiobiotin synthase (EC 6.3.3.3). Genes: bioD (CKY28_11130, A0A2A2SFV1)
  (7R,8S)-7,8-diammoniononanoate + CO2 + ATP = (4R,5S)-dethiobiotin + ADP + phosphate + 3 H(+) [RHEA:15805]
  (7R,8S)-8-amino-7-(carboxyamino)nonanoate + ATP = (4R,5S)-dethiobiotin + ADP + phosphate + H(+) [RHEA:63684]
Step 2 of 2: biotin synthase (EC 2.8.1.6). Genes: bioB (CKY28_11435, A0A2A2SG49)
  (4R,5S)-dethiobiotin + (sulfur carrier)-SH + 2 reduced [2Fe-2S]-[ferredoxin] + 2 S-adenosyl-L-methionine = (sulfur carrier)-H + biotin + 2 5'-deoxyadenosine + 2 L-methionine + 2 oxidized [2Fe-2S]-[ferredoxin] [RHEA:22060]
